Protein biosynthesis > organelle machinery > mitochondrial ribosome > small ribosomal subunit proteome > component mtRPS18
Setaria viridis, MapMan bin assignment (PLAZA 5.0)

Identifier: 17.7.1.2.16
Parent bin: Protein biosynthesis > organelle machinery > mitochondrial ribosome > small ribosomal subunit proteome

Genes assigned to this bin (1):
- LOC117840047 (uncharacterized LOC117840047)
